EMBL GEMs Mycoplasma mycoides subsp mycoides SC str PG1: Nucleotides and nucleic acids
Organism: Mycoplasma mycoides subsp mycoides SC str PG1
7 reactions and 2 genes.
The model file names no subsystems; reactions are grouped by the subsystem or pathway that their identifiers have in BiGG, VMH, KEGG or MetaCyc, so a group may be only a fragment of its pathway.

1. Deoxycytidine kinase, EC 2.7.1.145, 2.7.1.213, 2.7.1.74
   ATP + Deoxycytidine => ADP + DCMP + H+  (cytosol)
   Genes: NP_975379.1

2. NAD kinase  GTP, EC 2.7.1.23
   GTP + NAD+ => GDP + H+ + NADP+  (cytosol)
   Genes: NP_975301.1

3. NAD kinase  dATP, EC 2.7.1.23
   DATP + NAD+ => DADP + H+ + NADP+  (cytosol)
   Genes: NP_975301.1

4. NAD kinase  dGTP, EC 2.7.1.23
   DGTP + NAD+ => DGDP + H+ + NADP+  (cytosol)
   Genes: NP_975301.1

5. NAD kinase  dCTP, EC 2.7.1.23
   DCTP + NAD+ => DCDP + H+ + NADP+  (cytosol)
   Genes: NP_975301.1

6. NAD kinase  dTTP, EC 2.7.1.23
   DTTP + NAD+ => DTDP + H+ + NADP+  (cytosol)
   Genes: NP_975301.1

7. Phosphoribosylaminoimidazole synthetase, EC 6.3.3.1
   ATP + 2-(Formamido)-N1-(5-phospho-D-ribosyl)acetamidine => ADP + 5-amino-1-(5-phospho-D-ribosyl)imidazole + H+ + Phosphate  (cytosol)